A KEGG organism pathway
Organism: Xanthomonas hydrangeae (Prokaryotes > Bacteria > other Gammaproteobacteria > Xanthomonas)
Genes are placed on KEGG's reference pathway by orthology. The organism may not use every step.

## Genes
xynC (LMG31886_31640): Glucuronoxylanase XynC [K01201; EC 3.2.1.45]
LMG31886_12760: hypothetical protein [K01206; EC 3.2.1.51]
LMG31886_30260: hypothetical protein [K01206; EC 3.2.1.51]
LMG31886_12740: hypothetical protein [K12373; EC 3.2.1.52]
csxA (LMG31886_12730): Exo-beta-D-glucosaminidase [K01192; EC 3.2.1.25]
LMG31886_40640: hypothetical protein [K01197; EC 3.2.1.35]
LMG31886_12560: N(4)-(Beta-N-acetylglucosaminyl)-L-asparaginase [K01444; EC 3.5.1.26]

This pathway is Lysosome - Xanthomonas hydrangeae.
KEGG pathway xhd04142
Class: Cellular Processes > Transport and catabolism
